Organism: Vaccinium macrocarpon
Source: MapMan bin assignment (PLAZA 5.0)

Genes assigned to this bin (8):
vmacro03314, vmacro04043, vmacro14349, vmacro04775, vmacro18622, vmacro12925, vmacro10542, vmacro07938

MapMan bin: RNA biosynthesis > transcriptional regulation > bZIP  transcription factor superfamily > TGA transcription factor activity > transcription factor (TGA)
Identifier: 15.5.4.4.1
Parent bin: RNA biosynthesis > transcriptional regulation > bZIP  transcription factor superfamily > TGA transcription factor activity
